A KEGG organism pathway
Organism: Frigidibacter mobilis (Prokaryotes > Bacteria > Alphaproteobacteria > Frigidibacter)
Genes are placed on KEGG's reference pathway by orthology. The organism may not use every step.

Reactions
3-Hydroxy-3-(4-methylpent-3-en-1-yl)glutaryl-CoA => 7-Methyl-3-oxo-6-octenoyl-CoA. 3-Hydroxy-3-(4-methylpent-3-en-1-yl)glutaryl-CoA <=> 7-Methyl-3-oxo-6-octenoyl-CoA + Acetate (R08090, EC 4.1.3.4). Catalysed by hydroxymethylglutaryl-CoA lyase: AKL17_2328, AKL17_4337.
(2E)-5-Methylhexa-2,4-dienoyl-CoA => 3-Hydroxy-5-methylhex-4-enoyl-CoA. (2E)-5-Methylhexa-2,4-dienoyl-CoA + H2O <=> 3-Hydroxy-5-methylhex-4-enoyl-CoA (R08093, EC 4.2.1.17). Catalysed by 3-hydroxyacyl-CoA dehydrogenase / enoyl-CoA hydratase / 3-hydroxybutyryl-CoA epimerase: AKL17_3430.
3-Hydroxy-5-methylhex-4-enoyl-CoA => 5-Methyl-3-oxo-4-hexenoyl-CoA. 3-Hydroxy-5-methylhex-4-enoyl-CoA + NAD+ <=> 5-Methyl-3-oxo-4-hexenoyl-CoA + NADH + H+ (R08094, EC 1.1.1.35). Catalysed by 3-hydroxyacyl-CoA dehydrogenase / enoyl-CoA hydratase / 3-hydroxybutyryl-CoA epimerase: AKL17_3430.
cis-2-Methyl-5-isopropylhexa-2,5-dienoyl-CoA => 3-Hydroxy-2,6-dimethyl-5-methylene-heptanoyl-CoA. cis-2-Methyl-5-isopropylhexa-2,5-dienoyl-CoA + H2O <=> 3-Hydroxy-2,6-dimethyl-5-methylene-heptanoyl-CoA (R06411, EC 4.2.1.17). Catalysed by 3-hydroxyacyl-CoA dehydrogenase / enoyl-CoA hydratase / 3-hydroxybutyryl-CoA epimerase: AKL17_3430.
trans-2-Methyl-5-isopropylhexa-2,5-dienoyl-CoA => 3-Hydroxy-2,6-dimethyl-5-methylene-heptanoyl-CoA. trans-2-Methyl-5-isopropylhexa-2,5-dienoyl-CoA + H2O <=> 3-Hydroxy-2,6-dimethyl-5-methylene-heptanoyl-CoA (R06412, EC 4.2.1.17). Catalysed by 3-hydroxyacyl-CoA dehydrogenase / enoyl-CoA hydratase / 3-hydroxybutyryl-CoA epimerase: AKL17_3430.

This pathway is Pinene, camphor and geraniol degradation - Frigidibacter mobilis.
KEGG pathway daa00907
Class: Metabolism > Metabolism of terpenoids and polyketides
